Solute transport > carrier-mediated transport > MFS superfamily > OCT family
Beta vulgaris subsp. vulgaris, MapMan bin assignment (MapMan store resource 534)

Identifier: 24.2.2.3
Parent bin: Solute transport > carrier-mediated transport > MFS superfamily
Child terms with annotated genes: Solute transport > carrier-mediated transport > MFS superfamily > OCT family > nicotinate transporter (NiaP) (4); Solute transport > carrier-mediated transport > MFS superfamily > OCT family > organic cation transporter (OCT) (10)

Solute transport > carrier-mediated transport > MFS superfamily > OCT family > nicotinate transporter (NiaP) (4):
bv4_085390_tdku, bv7_178070_ynmu, bv4_085410_zfnk, bv4_085370_qpkj

Solute transport > carrier-mediated transport > MFS superfamily > OCT family > organic cation transporter (OCT) (10):
- bv9_203460_xdxr
- bv9_203420_utym
- bv9_203410_hcfp
- bv5_098060_ztie
- bv4_094070_gkmm
- bv9_203480_zcqk
- bv9_203430_mazy
- bv9_203450_hpcm
- bv9_203440_sggq
- bv4_092360_kowi
